MapMan bin: External stimuli response > gravity > sensing and signalling > ubiquitin protein ligase (WAV3)
Species: Ananas comosus
Database: MapMan bin assignment (PLAZA 5.0)
Identifier: 26.3.1.6
Parent bin: External stimuli response > gravity > sensing and signalling

Genes assigned to this bin (1):
- LOC109708079 (uncharacterized LOC109708079)
